Pentose phosphate pathway - Streptomyces secundicynarae
KEGG pathway ssec00030
Organism: Streptomyces secundicynarae (Prokaryotes > Bacteria > Actinomycetota > Streptomyces)
Projected from a reference pathway through KEGG orthologs, so not all of it need apply to this organism.
Only part of this genome's gene assignments is listed here.
Class: Metabolism > Carbohydrate metabolism

Pentose phosphate pathway, oxidative phase, glucose-6P => ribulose-5P (module M00006, complete in this genome)
Step 1: beta-D-Glucose 6-phosphate => D-Glucono-1,5-lactone 6-phosphate. beta-D-Glucose 6-phosphate + NADP+ <=> D-Glucono-1,5-lactone 6-phosphate + NADPH + H+ (R02736, EC 1.1.1.363, 1.1.1.49). Catalysed by glucose-6-phosphate 1-dehydrogenase: zwf (ABZO29_09380), zwf (ABZO29_33915). Alternatively: beta-D-Glucose 6-phosphate + NAD+ <=> D-Glucono-1,5-lactone 6-phosphate + NADH + H+ (R10907, EC 1.1.1.363). Catalysed by glucose-6-phosphate 1-dehydrogenase: zwf.
Step 2: D-Glucono-1,5-lactone 6-phosphate => 6-Phospho-D-gluconate. D-Glucono-1,5-lactone 6-phosphate + H2O <=> 6-Phospho-D-gluconate (R02035, EC 3.1.1.31). Catalysed by 6-phosphogluconolactonase: pgl (ABZO29_33905).
Step 3: 6-Phospho-D-gluconate => D-Ribulose 5-phosphate. 6-Phospho-D-gluconate + NADP+ <=> D-Ribulose 5-phosphate + CO2 + NADPH + H+ (R01528, EC 1.1.1.44). Catalysed by 6-phosphogluconate dehydrogenase: gndA (ABZO29_07235), gnd (ABZO29_09395), gnd (ABZO29_22440). Alternatively: 6-Phospho-D-gluconate + NAD+ <=> D-Ribulose 5-phosphate + CO2 + NADH + H+ (R10221, EC 1.1.1.343). Catalysed by 6-phosphogluconate dehydrogenase: gndA, gnd.

Pentose phosphate pathway (Pentose phosphate cycle) (module M00004, partly present)
Step 1: beta-D-Glucose 6-phosphate => D-Glucono-1,5-lactone 6-phosphate. Reaction R02736 (zwf), as in step 1 of module M00006. Alternatively: Reaction R10907 (zwf), as in step 1 of module M00006.
Step 2: D-Glucono-1,5-lactone 6-phosphate => 6-Phospho-D-gluconate. Reaction R02035 (pgl), as in step 2 of module M00006.
Step 3: 6-Phospho-D-gluconate => D-Ribulose 5-phosphate. Reaction R01528 (gndA, gnd), as in step 3 of module M00006. Alternatively: Reaction R10221 (gndA, gnd), as in step 3 of module M00006.
Step 4: D-Ribulose 5-phosphate <=> D-Xylulose 5-phosphate. Reaction R01529.
Step 5: From the product of step 3: D-Ribulose 5-phosphate <=> D-Ribose 5-phosphate. D-Ribose 5-phosphate <=> D-Ribulose 5-phosphate (R01056, EC 5.3.1.6). Catalysed by ribose 5-phosphate isomerase B: ABZO29_40820.
Step 6: D-Ribose 5-phosphate + D-Xylulose 5-phosphate <=> Sedoheptulose 7-phosphate + D-Glyceraldehyde 3-phosphate. Reaction R01641.
Step 7: Sedoheptulose 7-phosphate + D-Glyceraldehyde 3-phosphate <=> D-Erythrose 4-phosphate + D-Fructose 6-phosphate (R08575, EC 2.2.1.2). Catalysed by transaldolase: tal (ABZO29_09375), tal (ABZO29_33920).
Step 8: D-Erythrose 4-phosphate + D-Xylulose 5-phosphate <=> D-Fructose 6-phosphate + D-Glyceraldehyde 3-phosphate. Reaction R01067.
Step 9: D-Fructose 6-phosphate <=> alpha-D-Glucose 6-phosphate. alpha-D-Glucose 6-phosphate <=> D-Fructose 6-phosphate (R13199, EC 5.3.1.9). Catalysed by glucose-6-phosphate isomerase: pgi (ABZO29_09390), pgi (ABZO29_33860).
Step 10: alpha-D-Glucose 6-phosphate <=> beta-D-Glucose 6-phosphate (R02739, EC 5.3.1.9). Catalysed by glucose-6-phosphate isomerase: pgi.

Further reactions
D-Fructose 6-phosphate => D-Fructose 1,6-bisphosphate. ATP + D-Fructose 6-phosphate <=> ADP + D-Fructose 1,6-bisphosphate (R00756, EC 2.7.1.11). Catalysed by ATP-dependent phosphofructokinase / diphosphate-dependent phosphofructokinase: ABZO29_15210, ABZO29_38780.
2-Dehydro-3-deoxy-6-phospho-D-gluconate <=> D-Glyceraldehyde 3-phosphate + Pyruvate (R05605, EC 4.1.2.14). Catalysed by 2-dehydro-3-deoxyphosphogluconate aldolase / (4S)-4-hydroxy-2-oxoglutarate aldolase: eda (ABZO29_08180), eda (ABZO29_31595).
D-Ribose 5-phosphate <=> 5-Phospho-alpha-D-ribose 1-diphosphate. ATP + D-Ribose 5-phosphate <=> AMP + 5-Phospho-alpha-D-ribose 1-diphosphate (R01049, EC 2.7.6.1). Catalysed by ribose-phosphate pyrophosphokinase: ABZO29_09835.
D-Fructose 6-phosphate <=> D-Fructose 1,6-bisphosphate. Diphosphate + D-Fructose 6-phosphate <=> Orthophosphate + D-Fructose 1,6-bisphosphate (R00764, EC 2.7.1.90). Catalysed by ATP-dependent phosphofructokinase / diphosphate-dependent phosphofructokinase: ABZO29_15210, ABZO29_38780.
D-Fructose 1,6-bisphosphate => D-Fructose 6-phosphate. D-Fructose 1,6-bisphosphate + H2O <=> D-Fructose 6-phosphate + Orthophosphate (R00762, EC 3.1.3.11). Catalysed by fructose-1,6-bisphosphatase II: glpX (ABZO29_17025).
alpha-D-Glucose 6-phosphate <=> beta-D-Fructose 6-phosphate (R02740, EC 5.3.1.9). Catalysed by glucose-6-phosphate isomerase: pgi.
alpha-D-Ribose 1-phosphate <=> D-Ribose 5-phosphate (R01057, EC 5.4.2.2). Catalysed by phosphoglucomutase: pgm (ABZO29_04925).

Modules complete in this genome
PRPP biosynthesis, ribose-5P => PRPP (M00005)
Pentose phosphate pathway, oxidative phase, glucose-6P => ribulose-5P (M00006)
Pentose phosphate pathway, non-oxidative phase, fructose-6P => ribose-5P (M00007)
